Exchange/demand reaction in Bacteroides timonensis AP1
Subsystem of AGORA2 Bacteroides timonensis AP1, a genome-scale metabolic model of Bacteroides timonensis AP1, version 2.01. It holds 127 reactions and 98 genes.

- ATP + H2O => ADP + H+ + phosphate in the cytosol. Demand for ATP, Cytosolic, no gene assigned.
- => DNA replication in the cytosol. DNA replication, encoded by g.207957.CDS.4040 and g.207957.CDS.4525 and g.207957.CDS.4069 and g.207957.CDS.4874 and g.207957.CDS.2188 and g.207957.CDS.1434 and (g.207957.CDS.4648 or g.207957.CDS.2591) and g.207957.CDS.1627 and unknown genes and (g.207957.CDS.2436 or g.207957.CDS.5181 or g.207957.CDS.3549 or g.207957.CDS.5777) and g.207957.CDS.4808 and g.207957.CDS.2027 and unknown gene and g.207957.CDS.1230 and g.207957.CDS.5272 and g.207957.CDS.3330 and unknown gene and g.207957.CDS.5208 and g.207957.CDS.5586 and g.207957.CDS.242.
- => Protein biosynthesis in the cytosol. Protein biosynthesis, encoded by g.207957.CDS.1437 and g.207957.CDS.1760 and g.207957.CDS.1893 and g.207957.CDS.1073 and g.207957.CDS.2900 and g.207957.CDS.1848 and g.207957.CDS.4567 and g.207957.CDS.1906 and unknown gene and g.207957.CDS.4239 and g.207957.CDS.1385 and g.207957.CDS.1526 and g.207957.CDS.1466 and g.207957.CDS.14 and g.207957.CDS.5684 and g.207957.CDS.1155 and g.207957.CDS.1910 and g.207957.CDS.4473 and g.207957.CDS.4953 and g.207957.CDS.1730 and g.207957.CDS.2446 and g.207957.CDS.1918 and g.207957.CDS.1524 and g.207957.CDS.1347 and g.207957.CDS.703 and g.207957.CDS.1139 and g.207957.CDS.1930 and unknown gene and g.207957.CDS.5550 and g.207957.CDS.1364 and g.207957.CDS.1756 and g.207957.CDS.1435 and g.207957.CDS.1395 and g.207957.CDS.306 and g.207957.CDS.3229 and g.207957.CDS.2341 and g.207957.CDS.2687 and g.207957.CDS.1170 and g.207957.CDS.3744 and g.207957.CDS.2349 and g.207957.CDS.4025 and g.207957.CDS.1474 and g.207957.CDS.676 and g.207957.CDS.1221 and g.207957.CDS.1345 and unknown gene and g.207957.CDS.113 and g.207957.CDS.5398 and g.207957.CDS.1665 and g.207957.CDS.5793 and g.207957.CDS.2683 and g.207957.CDS.4590 and g.207957.CDS.1548 and g.207957.CDS.1240 and unknown gene and g.207957.CDS.1638 and g.207957.CDS.3895 and g.207957.CDS.548 and g.207957.CDS.1819 and g.207957.CDS.3852 and g.207957.CDS.1154 and g.207957.CDS.3376 and unknown gene and g.207957.CDS.1025 and g.207957.CDS.2525 and g.207957.CDS.1619 and unknown gene and g.207957.CDS.5431 and g.207957.CDS.1446 and g.207957.CDS.4596 and g.207957.CDS.223 and g.207957.CDS.5531 and unknown gene and g.207957.CDS.5006 and g.207957.CDS.1258 and g.207957.CDS.1846 and unknown gene.
- => RNA transcription in the cytosol. RNA transcription, encoded by unknown gene and g.207957.CDS.1431 and unknown gene and g.207957.CDS.3377 and g.207957.CDS.2933 and g.207957.CDS.4759 and g.207957.CDS.1584 and g.207957.CDS.1276 and unknown genes and g.207957.CDS.2340 and g.207957.CDS.832.
Boundary reactions, cytosol, leaves the system: 5-Methylthio-D-ribose; L-homocysteine; KDO(2)-lipid IV(A) with laurate; teichuronic acid (GlcA + GalNac, 45 repeating unit).
Boundary reactions, cytosol, both ways: 4,5-dihydroxy-2,3-pentanedione; Produced biomass.
Boundary reactions, extracellular space, both ways: meso-2,6-Diaminoheptanedioate; 2-Demethylmenaquinone 8; 4-Aminobutanoate; 4-Aminobenzoate; Acetate; Adenine; Adenosine; Adenosylcobalamin; L-alanine; L-arabinose; Arabinotriose; L-arginine; L-asparagine; L-aspartate; Biotin; calcium(2+); Cob(I)alamin; Cob(II)alamin; Cadmium; L-cysteinylglycine; cholesterol; Citrate; Chloride; Carbon dioxide; Co2+; chromate; Cu2+; L-cysteine; Cytidine; 2-deoxyadenosine; Deoxycytidine; Deoxyguanosine; Deoxyinosine; Deoxyuridine; Fe2+; Fe3+; Folate; Formate; Fumarate; D-Galacturonate; D-glucose; D-glucuronate; L-glutamine; L-glutamate; Glycine; Glycerol; Guanosine; Reduced glutathione; Guanine; proton; Hydrogen; Water; Hydrogen sulfide; Hg2+; L-histidine; Hypoxanthine; L-isoleucine; Indole; Inosine; Isobutyrate, 2-Methylpropanoate; Isocaproate; Isovalerate, 3-Methylbutanoate; potassium; D-lactate; L-lactate; L-leucine; L-lysine; Maltose; D-Mannose; mannotriose (beta-1,4); L-methionine; magnesium; Mn2+; Menaquinone 8; Sodium; Nicotinate; Nicotinamide; Ammonium; Nitrate; O2; Ornithine; Orotate; Lead; L-phenylalanine; Protoheme; hydrogenphosphate; (R)-Pantothenate; Propionate; Diphosphate; L-proline; Putrescine; Pyridoxamine; Pyridoxal; Pyridoxal 5-phosphate; Pyridoxine; Pyruvate; Ubiquinone-8; Raffinose; Riboflavin; L-Rhamnose; L-serine; Siroheme; sulfate; Spermidine; Stachyose; Succinate; Thiamin; L-threonine; Thymidine; L-tryptophan; L-tyrosine; uracil; Uridine; L-valine; Xanthine; aldehydo-D-xylose; Zinc.